Organism: Kocuria varians. Proteins placed by automatic annotation (unreviewed entries).

Sub-pathway: 4-amino-2-methyl-5-diphosphomethylpyrimidine from 5-amino-1-(5-phospho-D-ribosyl)imidazole
Step 2 of 3: hydroxymethylpyrimidine kinase (EC 2.7.1.49); phosphooxymethylpyrimidine kinase (EC 2.7.4.7). Genes: KVA01_14700 (A0A4Y4D290), thiD (CIB50_0002032, A0A7D7Q4G5)
  4-amino-5-hydroxymethyl-2-methylpyrimidine + ATP = 4-amino-2-methyl-5-(phosphooxymethyl)pyrimidine + ADP + H(+) [RHEA:23096]
  4-amino-2-methyl-5-(phosphooxymethyl)pyrimidine + ATP = 4-amino-2-methyl-5-(diphosphooxymethyl)pyrimidine + ADP [RHEA:19893]

Sub-pathway: thiamine phosphate from 4-amino-2-methyl-5-diphosphomethylpyrimidine and 4-methyl-5-(2-phosphoethyl)-thiazole
Step 1 of 1: thiamine phosphate synthase (EC 2.5.1.3). Genes: thiE (KVA01_11450, A0A4Y4D8A4), thiE (CIB50_0000252, A0A7D7KXS5)
  4-methyl-5-(2-phosphooxyethyl)-thiazole + 4-amino-2-methyl-5-(diphosphooxymethyl)pyrimidine + H(+) = thiamine phosphate + diphosphate [RHEA:22328]
  2-(2-carboxy-4-methylthiazol-5-yl)ethyl phosphate + 4-amino-2-methyl-5-(diphosphooxymethyl)pyrimidine + 2 H(+) = thiamine phosphate + CO2 + diphosphate [RHEA:47848]
  2-[(2R,5Z)-2-carboxy-4-methylthiazol-5(2H)-ylidene]ethyl phosphate + 4-amino-2-methyl-5-(diphosphooxymethyl)pyrimidine + 2 H(+) = thiamine phosphate + CO2 + diphosphate [RHEA:47844]

Sub-pathway: thiamine diphosphate from thiamine phosphate
Step 1 of 1: thiamine-phosphate kinase (EC 2.7.4.16). Genes: thiL (KVA01_19470, A0A4Y4D660), thiL (CIB50_0002134, A0A7D7L179)
  thiamine phosphate + ATP = thiamine diphosphate + ADP [RHEA:15913]

Not placed at a step:
Member: pyridoxal kinase (EC 2.7.1.35). Genes: KVA01_03270 (A0A4Y4D1C5), pdxK (CIB50_0000405, A0A7D7KYY7)
  pyridoxal + ATP = pyridoxal 5'-phosphate + ADP + H(+) [RHEA:10224]
Member: glycine oxidase (EC 1.4.3.19). Genes: KVA01_11440 (A0A4Y4D4V3), hcnC (CIB50_0000253, A0A7D7KY96)
  glycine + O2 + H2O = glyoxylate + H2O2 + NH4(+) [RHEA:11532]
Member: thiazole synthase (EC 2.8.1.10). Genes: thiG (KVA01_11420, A0A4Y4D6R1), thiG (CIB50_0000255, A0A7D7KYW8)
  [ThiS sulfur-carrier protein]-C-terminal-Gly-aminoethanethioate + 2-iminoacetate + 1-deoxy-D-xylulose 5-phosphate = [ThiS sulfur-carrier protein]-C-terminal Gly-Gly + 2-[(2R,5Z)-2-carboxy-4-methylthiazol-5(2H)-ylidene]ethyl phosphate + 2 H2O + H(+) [RHEA:26297]

Pathway: thiamine diphosphate biosynthesis (cofactor biosynthesis) in Kocuria varians.
